Phenylalanine metabolism - Rhizobium rhizogenes K84
KEGG pathway ara00360
Organism: Rhizobium rhizogenes K84 (Prokaryotes > Bacteria > Alphaproteobacteria > Rhizobium)
Genes are placed on KEGG's reference pathway by orthology. The organism may not use every step.
Class: Metabolism > Amino acid metabolism

Reactions
- trans-Cinnamate => cis-3-(3-Carboxyethenyl)-3,5-cyclohexadiene-1,2-diol. trans-Cinnamate + Oxygen + NADH + H+ <=> cis-3-(3-Carboxyethenyl)-3,5-cyclohexadiene-1,2-diol + NAD+ (R06783, EC 1.14.12.19). Catalysed by 3-phenylpropionate/trans-cinnamate dioxygenase ferredoxin reductase component: Arad_1563, mocFe (Arad_9582); 3-phenylpropionate/trans-cinnamate dioxygenase ferredoxin component: mocEe (Arad_9583).
- 2-Hydroxy-2,4-pentadienoate => 4-Hydroxy-2-oxopentanoate. 2-Hydroxy-2,4-pentadienoate + H2O <=> 4-Hydroxy-2-oxopentanoate (R02601, EC 4.2.1.80). Catalysed by 2-keto-4-pentenoate hydratase: Arad_7264.
- 4-Hydroxy-2-oxopentanoate => Acetaldehyde. Acetaldehyde + Pyruvate <=> 4-Hydroxy-2-oxopentanoate (R00750, EC 4.1.3.39). Catalysed by 4-hydroxy 2-oxovalerate aldolase: Arad_7255.
- Acetaldehyde <=> Acetyl-CoA. Acetaldehyde + CoA + NAD+ <=> Acetyl-CoA + NADH + H+ (R00228, EC 1.2.1.10). Catalysed by acetaldehyde dehydrogenase: Arad_7256.
- 5-Carboxy-2-pentenoyl-CoA => (3S)-3-Hydroxyadipyl-CoA. 5-Carboxy-2-pentenoyl-CoA + H2O <=> (3S)-3-Hydroxyadipyl-CoA (R06942, EC 4.2.1.17). Catalysed by enoyl-CoA hydratase: fadB1 (Arad_0598).
- (3S)-3-Hydroxyadipyl-CoA => 3-Oxoadipyl-CoA. (3S)-3-Hydroxyadipyl-CoA + NAD+ <=> 3-Oxoadipyl-CoA + NADH + H+ (R06941, EC 1.1.1.157). Catalysed by 3-hydroxybutyryl-CoA dehydrogenase: hbdA (Arad_4195), hbdA (Arad_8405).
- Phenylpropanoate => cis-3-(Carboxy-ethyl)-3,5-cyclo-hexadiene-1,2-diol. Phenylpropanoate + Oxygen + NADH + H+ <=> cis-3-(Carboxy-ethyl)-3,5-cyclo-hexadiene-1,2-diol + NAD+ (R06782, EC 1.14.12.19). Catalysed by 3-phenylpropionate/trans-cinnamate dioxygenase ferredoxin reductase component: Arad_1563, mocFe; 3-phenylpropionate/trans-cinnamate dioxygenase ferredoxin component: mocEe.
- Phenylpyruvate <=> L-Phenylalanine. L-Phenylalanine + 2-Oxoglutarate <=> Phenylpyruvate + L-Glutamate (R00694, EC 2.6.1.1, 2.6.1.9). Catalysed by aspartate aminotransferase: aatAch (Arad_3156), aatAc (Arad_7482), aatAch (Arad_8100); histidinol-phosphate aminotransferase: hisC (Arad_1547), hisC (Arad_4217).
- D-Phenylalanine => Phenylpyruvate. D-Phenylalanine + H2O + Quinone <=> Phenylpyruvate + Ammonia + Hydroquinone (R01374, EC 1.4.5.1). Catalysed by D-amino-acid dehydrogenase: dadA (Arad_7296), Arad_7416, dadA (Arad_8335).
- Phenylpyruvate => 2-Hydroxyphenylacetate. Phenylpyruvate + Oxygen <=> 2-Hydroxyphenylacetate + CO2 (R01372, EC 1.13.11.27). Catalysed by 4-hydroxyphenylpyruvate dioxygenase: hppD (Arad_8211).
- D-Phenylalanine <=> Phenylpyruvate. D-Phenylalanine + 2-Oxoglutarate <=> Phenylpyruvate + D-Glutamate (R01582, EC 2.6.1.21). Catalysed by D-alanine transaminase: dat (Arad_2269), dat (Arad_7091).
- 2-Phenylacetamide => Phenylacetic acid. 2-Phenylacetamide + H2O <=> Phenylacetic acid + Ammonia (R02540, EC 3.5.1.4). Catalysed by amidase: Arad_7352, Arad_8302, Arad_8842.
- L-Phenylalanine => N-Acetyl-L-phenylalanine. Acetyl-CoA + L-Phenylalanine <=> CoA + N-Acetyl-L-phenylalanine (R00693, EC 2.3.1.53). Catalysed by L-phenylalanine/L-methionine N-acetyltransferase: Arad_2979.
- L-Phenylalanine => 2-Phenylacetamide. L-Phenylalanine + Oxygen <=> 2-Phenylacetamide + CO2 (R00698, EC 1.11.1.21). Catalysed by catalase-peroxidase: katG (Arad_9370).
- L-Phenylalanine => Phenethylamine. L-Phenylalanine <=> Phenethylamine + CO2 (R00699, EC 4.1.1.28). Catalysed by aromatic-L-amino-acid/L-tryptophan decarboxylase: Arad_0017, Arad_0898.
- Phenethylamine <=> Phenylacetaldehyde. Phenethylamine + Oxygen + H2O <=> Phenylacetaldehyde + Ammonia + Hydrogen peroxide (R02613, EC 1.4.3.21, 1.4.3.4). Catalysed by monoamine oxidase: Arad_0120; primary-amine oxidase: Arad_9757.
- L-Phenylalanine => L-Tyrosine. Tetrahydrobiopterin + L-Phenylalanine + Oxygen <=> Dihydrobiopterin + L-Tyrosine + H2O (R01795, EC 1.14.16.1). Catalysed by phenylalanine-4-hydroxylase: phhA (Arad_8207).
